Organism: Homo sapiens
Evidence: text mining, prediction, high-throughput screens or automatic expansion of pathway diagrams; not curated as such by hand

Text-mined or predicted regulation:
1. Transcription factors without a cited paper, each regulates transcription of [this gene product]: E2F4, ETS1, HNF4A, MITF, SPI1 [PAZAR, DoRothEA confidence D]

Target: ZNF232
Identifier: Q9UNY5
Protein name: Zinc finger protein 232